Organism: Streptococcus pyogenes. Proteins placed by automatic annotation (unreviewed entries).

Sub-pathway: 2-amino-4-hydroxy-6-hydroxymethyl-7,8-dihydropteridine diphosphate from 7,8-dihydroneopterin triphosphate
Step 3 of 4: dihydroneopterin aldolase (EC 4.1.2.25). Genes: folB (Q933R8)
  7,8-dihydroneopterin = 6-hydroxymethyl-7,8-dihydropterin + glycolaldehyde [RHEA:10540]
Step 4 of 4: 2-amino-4-hydroxy-6-hydroxymethyldihydropteridine diphosphokinase (EC 2.7.6.3). Genes: folK (FGO82_09715, Q7AUN2)
  6-hydroxymethyl-7,8-dihydropterin + ATP = (7,8-dihydropterin-6-yl)methyl diphosphate + AMP + H(+) [RHEA:11412]

Sub-pathway: 7,8-dihydrofolate from 2-amino-4-hydroxy-6-hydroxymethyl-7,8-dihydropteridine diphosphate and 4-aminobenzoate
Step 1 of 2: dihydropteroate synthase (EC 2.5.1.15). Genes: folP (O33727), Q9R5Y0, Q9R5Y1
  (7,8-dihydropterin-6-yl)methyl diphosphate + 4-aminobenzoate = 7,8-dihydropteroate + diphosphate [RHEA:19949]

Sub-pathway: 5,6,7,8-tetrahydrofolate from 7,8-dihydrofolate
Step 1 of 1: dihydrofolate reductase (EC 1.5.1.3). Genes: J7IFZ2
  (6S)-5,6,7,8-tetrahydrofolate + NADP(+) = 7,8-dihydrofolate + NADPH + H(+) [RHEA:15009]

Not placed at a step:
Other members. Genes: dfr (SP119_0706, V9TT65), dfr (V9TU24)

Pathway: tetrahydrofolate biosynthesis (cofactor biosynthesis) in Streptococcus pyogenes.
